Chromatin organisation > post-translational histone modification > PRC1 bifunctional histone ubiquitination and methylation reader complex > associated factors > regulatory protein (VAL)
Spirodela polyrhiza, MapMan bin assignment (MapMan store resource 545)

Identifier: 12.3.4.2.3
Parent bin: Chromatin organisation > post-translational histone modification > PRC1 bifunctional histone ubiquitination and methylation reader complex > associated factors

Genes assigned to this bin (2):
- spipo7g0001600
- spipo22g0024800
